One subsystem of AGORA2 Megamonas funiformis YIT 11815, a genome-scale metabolic model of Megamonas funiformis YIT 11815, version 2.01: 18 reactions and 4 genes.
Reactions are grouped by the subsystem they have in other AGORA2 strains.

1. Hydrolysis of L-alanyl-L-aspartate, EC 3.4.11.23
   L-alanyl-L-aspartate + H2O <-> L-alanine + L-aspartate  (cytoplasm)
   Genes: g.27486.CDS.1672 or g.27486.CDS.564 or g.27486.CDS.2270 or g.27486.CDS.305
   MetaNetX MNXR63966

2. Hydrolysis of L-alanyl-L-glutamine, EC 3.4.11.23
   L-alanyl-L-glutamine + H2O <-> L-alanine + L-glutamine  (cytoplasm)
   Genes: g.27486.CDS.1672 or g.27486.CDS.564 or g.27486.CDS.2270 or g.27486.CDS.305
   MetaNetX MNXR63967

3. Hydrolysis of L-alanyl-L-glutamate, EC 3.4.11.23
   L-alanyl-L-glutamate + H2O <-> L-alanine + L-glutamate  (cytoplasm)
   Genes: g.27486.CDS.1672 or g.27486.CDS.564 or g.27486.CDS.2270 or g.27486.CDS.305
   MetaNetX MNXR46338

4. Hydrolysis of L-alanylglycine, EC 3.4.11.23
   L-alanylglycine + H2O <-> L-alanine + Glycine  (cytoplasm)
   Genes: g.27486.CDS.1672 or g.27486.CDS.564 or g.27486.CDS.2270 or g.27486.CDS.305
   MetaNetX MNXR63968

5. Hydrolysis of L-alanyl-L-histidine, EC 3.4.11.23
   L-alanyl-L-histidine + H2O <-> L-alanine + L-histidine  (cytoplasm)
   Genes: g.27486.CDS.1672 or g.27486.CDS.564 or g.27486.CDS.2270 or g.27486.CDS.305
   MetaNetX MNXR63969

6. Hydrolysis of L-alanyl-L-leucine, EC 3.4.11.23
   L-alanyl-L-leucine + H2O <-> L-alanine + L-leucine  (cytoplasm)
   Genes: g.27486.CDS.1672 or g.27486.CDS.564 or g.27486.CDS.2270 or g.27486.CDS.305
   MetaNetX MNXR14387

7. Hydrolysis of L-alanyl-L-threonine, EC 3.4.11.23
   L-alanyl-L-threonine + H2O <-> L-alanine + L-threonine  (cytoplasm)
   Genes: g.27486.CDS.1672 or g.27486.CDS.564 or g.27486.CDS.2270 or g.27486.CDS.305
   MetaNetX MNXR80879

8. Hydrolysis of L-methionyl-L-alanine, EC 3.4.11.23
   H2O + L-methionyl-L-alanine <-> L-alanine + L-methionine  (cytoplasm)
   Genes: g.27486.CDS.1672 or g.27486.CDS.564 or g.27486.CDS.2270 or g.27486.CDS.305
   MetaNetX MNXR80876

9. Hydrolysis of Glycyl-L-methionine, EC 3.4.11.23
   Glycyl-L-methionine + H2O <-> Glycine + L-methionine  (cytoplasm)
   Genes: g.27486.CDS.1672 or g.27486.CDS.564 or g.27486.CDS.2270 or g.27486.CDS.305
   MetaNetX MNXR63965

10. Hydrolysis of Glycyl-L-asparagine, EC 3.4.11.23
   Glycyl-L-asparagine + H2O <-> L-asparagine + Glycine  (cytoplasm)
   Genes: g.27486.CDS.1672 or g.27486.CDS.564 or g.27486.CDS.2270 or g.27486.CDS.305
   MetaNetX MNXR63971

11. Hydrolysis of Glycyl-L-aspartate, EC 3.4.11.23
   Glycyl-L-aspartate + H2O <-> L-aspartate + Glycine  (cytoplasm)
   Genes: g.27486.CDS.1672 or g.27486.CDS.564 or g.27486.CDS.2270 or g.27486.CDS.305
   MetaNetX MNXR63975

12. Hydrolysis of Glycyl-L-glutamine, EC 3.4.11.23
   Glycyl-L-glutamine + H2O <-> L-glutamine + Glycine  (cytoplasm)
   Genes: g.27486.CDS.1672 or g.27486.CDS.564 or g.27486.CDS.2270 or g.27486.CDS.305
   MetaNetX MNXR63972

13. Hydrolysis of Glycyl-L-glutamate, EC 3.4.11.23
   Glycyl-L-glutamate + H2O <-> L-glutamate + Glycine  (cytoplasm)
   Genes: g.27486.CDS.1672 or g.27486.CDS.564 or g.27486.CDS.2270 or g.27486.CDS.305
   MetaNetX MNXR63973

14. Hydrolysis of Glycylleucine, EC 3.4.11.2
   Glycylleucine + H2O <-> Glycine + L-leucine  (cytoplasm)
   Genes: g.27486.CDS.1672 or g.27486.CDS.564 or g.27486.CDS.2270 or g.27486.CDS.305
   MetaNetX MNXR100349

15. Hydrolysis of Glycylphenylalanine, EC 3.4.11.2
   Glycylphenylalanine + H2O <-> Glycine + L-phenylalanine  (cytoplasm)
   Genes: g.27486.CDS.1672 or g.27486.CDS.564 or g.27486.CDS.2270 or g.27486.CDS.305
   MetaNetX MNXR100357

16. Hydrolysis of Prolylglycine, EC 3.4.13.18
   Glycylproline + H2O <-> Glycine + L-proline  (cytoplasm)
   Genes: g.27486.CDS.1672 or g.27486.CDS.564 or g.27486.CDS.2270 or g.27486.CDS.305
   MetaNetX MNXR100360

17. Hydrolysis of Glycyl-L-tyrosine, EC 3.4.11.23
   Glycyl-L-tyrosine + H2O <-> Glycine + L-tyrosine  (cytoplasm)
   Genes: g.27486.CDS.1672 or g.27486.CDS.564 or g.27486.CDS.2270 or g.27486.CDS.305
   MetaNetX MNXR29607

18. Gly-Cys aminopeptidase
   Gly-Cys + H2O -> L-cysteine + Glycine  (cytoplasm)
   Genes: g.27486.CDS.1672 or g.27486.CDS.564 or g.27486.CDS.2270 or g.27486.CDS.305
   MetaNetX MNXR29604

Genes: g.27486.CDS.1672, g.27486.CDS.564, g.27486.CDS.2270, g.27486.CDS.305

Subsystem: Peptide metabolism